RNA polymerase in Cytobacillus gottheilii 1839

Genome GCF_018582665.1 (Bacilli); 10 of 16 orthologous groups present.

- RpoA, DNA-directed RNA polymerase, alpha subunit/40 kD subunit (COG0202): J1899_RS00855 (WP_066441514.1, 314 aa)
- RpoB, DNA-directed RNA polymerase, beta subunit/140 kD subunit (COG0085): J1899_RS00680 (WP_066441595.1, 1186 aa)
- RpoC, DNA-directed RNA polymerase, beta' subunit/160 kD subunit (COG0086): J1899_RS00685 (WP_214476893.1, 1199 aa)
- RpoD, DNA-directed RNA polymerase, sigma subunit (sigma70/sigma32) (COG0568): J1899_RS15305 (WP_066443537.1, 374 aa)
- RpoE, DNA-directed RNA polymerase specialized sigma subunit, sigma24 family (COG1595): J1899_RS00635 (WP_066441614.1, 218 aa), J1899_RS01065 (WP_066441425.1, 187 aa), J1899_RS01455 (WP_214477031.1, 176 aa), J1899_RS02825 (WP_214478731.1, 191 aa), J1899_RS04010 (WP_214477784.1, 178 aa), J1899_RS04530 (WP_214477863.1, 678 aa), J1899_RS06765 (WP_214478151.1, 178 aa), J1899_RS08375 (WP_066447308.1, 179 aa), J1899_RS12055 (WP_214473950.1, 170 aa), J1899_RS12085 (WP_214473961.1, 172 aa), J1899_RS12905 (WP_214474237.1, 173 aa), J1899_RS14375 (WP_214474802.1, 179 aa), J1899_RS17870 (WP_214478896.1, 172 aa), J1899_RS17965 (WP_214475590.1, 185 aa), J1899_RS18145 (WP_214475624.1, 225 aa), J1899_RS19030 (WP_214475933.1, 173 aa), J1899_RS20115 (WP_246586531.1, 161 aa)
- RpoE, DNA-directed RNA polymerase, delta subunit (COG3343): J1899_RS21060 (WP_214476527.1, 185 aa)
- RpoEps, DNA-dependent RNA polymerase auxiliary subunit epsilon (COG5503): J1899_RS08790 (WP_066447089.1, 70 aa)
- RpoN, DNA-directed RNA polymerase specialized sigma subunit, sigma54 homolog (COG1508): J1899_RS19525 (WP_214476092.1, 443 aa)
- RpoZ, DNA-directed RNA polymerase, subunit K/omega (COG1758): J1899_RS09360 (WP_066446762.1, 69 aa)
- FliA, DNA-directed RNA polymerase specialized sigma subunit (COG1191): J1899_RS01990 (WP_066450624.1, 264 aa), J1899_RS08455 (WP_246586618.1, 245 aa), J1899_RS09790 (WP_082851690.1, 251 aa)
Not found in this genome: RpoF (COG1460), RPB5 (COG2012), RPB7 (COG1095), RPB9 (COG1594), RPB11 (COG1761), RPC10 (COG1996)
